Pathway: Ascorbate and aldarate metabolism - Rufibacter radiotolerans
KEGG pathway ruf00053
Organism: Rufibacter radiotolerans (Prokaryotes > Bacteria > Bacteroidota > Rufibacter)
The steps and any description are KEGG's general ones. This genome's genes are matched to them by orthology.
Only part of this genome's gene assignments is listed here.
Class: Metabolism > Carbohydrate metabolism

UDP-GlcA/GalA biosynthesis, UDP-Glc => UDP-GlcA => UDP-GalA (module M00999, complete in this genome):
Step 1: UDP-glucose => UDP-glucuronate. UDP-glucose + H2O + 2 NAD+ <=> UDP-glucuronate + 2 NADH + 2 H+ (R00286, EC 1.1.1.22). Catalysed by UDPglucose 6-dehydrogenase: TH63_02700.
Step 2: UDP-glucuronate <=> UDP-D-galacturonate (R01385, EC 5.1.3.6). Catalysed by UDP-glucuronate 4-epimerase: TH63_01650.

Further reactions:
L-Ribulose 5-phosphate <=> D-Xylulose 5-phosphate (R05850, EC 5.1.3.4). Catalysed by L-ribulose-5-phosphate 4-epimerase: araD (TH63_00435).
D-Glucuronolactone <=> D-Glucarate. D-Glucuronolactone + NAD+ + 2 H2O <=> D-Glucarate + NADH + H+ (R02957, EC 1.2.1.3). Catalysed by aldehyde dehydrogenase (NAD+): TH63_00475.
2,5-Dioxopentanoate <=> 2-Oxoglutarate. 2,5-Dioxopentanoate + NADP+ + H2O <=> 2-Oxoglutarate + NADPH + H+ (R00264, EC 1.2.1.3). Catalysed by aldehyde dehydrogenase (NAD+): TH63_00475.
3-Dehydro-L-gulonate <=> (4R,5S)-4,5,6-Trihydroxy-2,3-dioxohexanoate. 3-Dehydro-L-gulonate + NAD+ <=> (4R,5S)-4,5,6-Trihydroxy-2,3-dioxohexanoate + NADH + H+ (R02637, EC 1.1.1.130). Catalysed by 3-dehydro-L-gulonate 2-dehydrogenase: TH63_05215.
3-Dehydro-L-gulonate <=> (4R,5S)-4,5,6-Trihydroxy-2,3-dioxohexanoate. 3-Dehydro-L-gulonate + NADP+ <=> (4R,5S)-4,5,6-Trihydroxy-2,3-dioxohexanoate + NADPH + H+ (R02639, EC 1.1.1.130). Catalysed by 3-dehydro-L-gulonate 2-dehydrogenase: TH63_05215.

Modules complete in this genome:
UDP-GlcA/GalA biosynthesis, UDP-Glc => UDP-GlcA => UDP-GalA (M00999)
